Organism: Gordonia iterans. Proteins placed by automatic annotation (unreviewed entries).

Sub-pathway: D-glyceraldehyde 3-phosphate and beta-D-fructose 6-phosphate from D-ribose 5-phosphate and D-xylulose 5-phosphate (non-oxidative stage)
Step 2 of 3: transaldolase (EC 2.2.1.2). Genes: tal (C6V83_10490, A0A2S0KG29)
  D-sedoheptulose 7-phosphate + D-glyceraldehyde 3-phosphate = D-erythrose 4-phosphate + beta-D-fructose 6-phosphate [RHEA:17053]

Sub-pathway: D-ribulose 5-phosphate from D-glucose 6-phosphate (oxidative stage)
Step 1 of 3: glucose-6-phosphate dehydrogenase (NADP(+)) (EC 1.1.1.49); glucose-6-phosphate dehydrogenase [NAD(P)(+)] (EC 1.1.1.363). Genes: zwf (C6V83_10485, A0A2S0KG37)
  D-glucose 6-phosphate + NADP(+) = 6-phospho-D-glucono-1,5-lactone + NADPH + H(+) [RHEA:15841]
Step 2 of 3: 6-phosphogluconolactonase (EC 3.1.1.31). Genes: pgl (C6V83_10475, A0A2S0KG11)
  6-phospho-D-glucono-1,5-lactone + H2O = 6-phospho-D-gluconate + H(+) [RHEA:12556]
Step 3 of 3: phosphogluconate dehydrogenase (NADP(+)-dependent, decarboxylating) (EC 1.1.1.44). Genes: C6V83_02550 (A0A2S0KCC2)
  6-phospho-D-gluconate + NADP(+) = D-ribulose 5-phosphate + CO2 + NADPH [RHEA:10116]

Pathway: pentose phosphate pathway (carbohydrate degradation) in Gordonia iterans.
